Pathway: Valine, leucine and isoleucine degradation - Tuanshanicoccus yangjingiae
KEGG pathway tya00280
Organism: Tuanshanicoccus yangjingiae (Prokaryotes > Bacteria > Bacilli > Tuanshanicoccus)
Genes are placed on KEGG's reference pathway by orthology. The organism may not use every step.
Only part of this genome's gene assignments is listed here.
Class: Metabolism > Amino acid metabolism

## Reactions
- Enzyme N6-(dihydrolipoyl)lysine => Enzyme N6-(lipoyl)lysine. Enzyme N6-(dihydrolipoyl)lysine + NAD+ <=> Enzyme N6-(lipoyl)lysine + NADH + H+ (R07618, EC 1.8.1.4). Catalysed by dihydrolipoyl dehydrogenase: lpdA (JDW14_02125).
